A KEGG organism pathway
Organism: Mycolicibacterium anyangense (Prokaryotes > Bacteria > Actinomycetota > Mycolicibacterium)
Projected from a reference pathway through KEGG orthologs, so not all of it need apply to this organism.

Genes
* MANY_09120: hypothetical protein [K03072]
* secF (MANY_09130): protein-export membrane protein SecF [K03074]
* secE (MANY_48890): protein translocase subunit SecE [K03073]
* secG (MANY_10490): preprotein translocase subunit SecG [K03075]
* secY (MANY_50140): protein translocase subunit SecY [K03076]
* yajC (MANY_09110): preprotein translocase subunit YajC [K03210]
* MANY_38600: membrane protein insertase YidC [K03217]
* secA2 (MANY_15400): protein translocase subunit SecA 2 [K03070; EC 7.4.2.8]
* secA1 (MANY_52970): protein translocase subunit SecA 1 [K03070; EC 7.4.2.8]
* ftsY (MANY_04330): signal recognition particle receptor FtsY [K03110]
* ffh (MANY_04370): signal recognition particle protein [K03106; EC 3.6.5.4]
* MANY_17130: hypothetical protein [K03116]
* tatB (MANY_25180): sec-independent protein translocase protein TatB [K03117]
* tatC (MANY_17120): Sec-independent protein translocase protein TatC [K03118]

This pathway is Bacterial secretion system - Mycolicibacterium anyangense.
KEGG pathway many03070
Class: Environmental Information Processing > Membrane transport
